Valine, leucine and isoleucine biosynthesis - Sphingomonas koreensis
KEGG pathway skr00290
Organism: Sphingomonas koreensis (Prokaryotes > Bacteria > Alphaproteobacteria > Sphingomonas)
The steps and any description are KEGG's general ones. This genome's genes are matched to them by orthology.
Class: Metabolism > Amino acid metabolism

Valine/isoleucine biosynthesis, pyruvate => valine / 2-oxobutanoate => isoleucine (module M00019, complete in this genome):
(1) Pyruvate => (S)-2-Acetolactate. (S)-2-Acetolactate + CO2 <=> 2 Pyruvate (R00226, EC 2.2.1.6). Catalysed by acetolactate synthase I/II/III large subunit: BRX40_06750, BRX40_11800, BRX40_13460, BRX40_14825; acetolactate synthase I/III small subunit: BRX40_13455.
(2) (S)-2-Acetolactate <=> 3-Hydroxy-3-methyl-2-oxobutanoic acid (R05071, EC 1.1.1.86). Catalysed by ketol-acid reductoisomerase: BRX40_13450.
(3) 3-Hydroxy-3-methyl-2-oxobutanoic acid <=> (R)-2,3-Dihydroxy-3-methylbutanoate. (R)-2,3-Dihydroxy-3-methylbutanoate + NADP+ <=> 3-Hydroxy-3-methyl-2-oxobutanoic acid + NADPH + H+ (R04440, EC 1.1.1.86). Catalysed by ketol-acid reductoisomerase: BRX40_13450.
Alternative to steps 2-3: (S)-2-Acetolactate => (R)-2,3-Dihydroxy-3-methylbutanoate. (R)-2,3-Dihydroxy-3-methylbutanoate + NADP+ <=> (S)-2-Acetolactate + NADPH + H+ (R04439, EC 1.1.1.86). Catalysed by ketol-acid reductoisomerase: BRX40_13450.
(4) (R)-2,3-Dihydroxy-3-methylbutanoate => 3-Methyl-2-oxobutanoic acid. (R)-2,3-Dihydroxy-3-methylbutanoate <=> 3-Methyl-2-oxobutanoic acid + H2O (R04441, EC 4.2.1.9). Catalysed by dihydroxy-acid dehydratase: BRX40_15280.
(5) 3-Methyl-2-oxobutanoic acid => L-Valine. L-Valine + 2-Oxoglutarate <=> 3-Methyl-2-oxobutanoic acid + L-Glutamate (R01214, EC 2.6.1.42). Catalysed by branched-chain amino acid aminotransferase: BRX40_17580.
(6) New starting compound: 2-Oxobutanoate => (S)-2-Aceto-2-hydroxybutanoate. Pyruvate + 2-Oxobutanoate <=> (S)-2-Aceto-2-hydroxybutanoate + CO2 (R08648, EC 2.2.1.6). Catalysed by acetolactate synthase I/II/III large subunit: BRX40_06750, BRX40_11800, BRX40_13460, BRX40_14825; acetolactate synthase I/III small subunit: BRX40_13455.
(7) (S)-2-Aceto-2-hydroxybutanoate <=> (R)-3-Hydroxy-3-methyl-2-oxopentanoate (R05069, EC 1.1.1.86). Catalysed by ketol-acid reductoisomerase: BRX40_13450.
(8) (R)-3-Hydroxy-3-methyl-2-oxopentanoate <=> (R)-2,3-Dihydroxy-3-methylpentanoate. (R)-2,3-Dihydroxy-3-methylpentanoate + NADP+ <=> (R)-3-Hydroxy-3-methyl-2-oxopentanoate + NADPH + H+ (R05068, EC 1.1.1.86). Catalysed by ketol-acid reductoisomerase: BRX40_13450.
(9) (R)-2,3-Dihydroxy-3-methylpentanoate => (S)-3-Methyl-2-oxopentanoic acid. (R)-2,3-Dihydroxy-3-methylpentanoate <=> (S)-3-Methyl-2-oxopentanoic acid + H2O (R05070, EC 4.2.1.9). Catalysed by dihydroxy-acid dehydratase: BRX40_15280.
(10) (S)-3-Methyl-2-oxopentanoic acid => L-Isoleucine. L-Isoleucine + 2-Oxoglutarate <=> (S)-3-Methyl-2-oxopentanoic acid + L-Glutamate (R02199, EC 2.6.1.42). Catalysed by branched-chain amino acid aminotransferase: BRX40_17580.

Leucine biosynthesis, 2-oxoisovalerate => 2-oxoisocaproate (module M00432, complete in this genome):
(1) 3-Methyl-2-oxobutanoic acid + Acetyl-CoA => alpha-Isopropylmalate. alpha-Isopropylmalate + CoA <=> Acetyl-CoA + 3-Methyl-2-oxobutanoic acid + H2O (R01213, EC 2.3.3.13). Catalysed by 2-isopropylmalate synthase: BRX40_16275.
(2) alpha-Isopropylmalate <=> (2R,3S)-3-Isopropylmalate. alpha-Isopropylmalate <=> 2-Isopropylmaleate + H2O (R03968, EC 4.2.1.33). Catalysed by 3-isopropylmalate/(R)-2-methylmalate dehydratase large subunit: BRX40_15235; 3-isopropylmalate/(R)-2-methylmalate dehydratase small subunit: BRX40_15230. Then: (2R,3S)-3-Isopropylmalate <=> 2-Isopropylmaleate + H2O (R04001, EC 4.2.1.33). Catalysed by 3-isopropylmalate/(R)-2-methylmalate dehydratase large subunit: BRX40_15235; 3-isopropylmalate/(R)-2-methylmalate dehydratase small subunit: BRX40_15230.
(3) (2R,3S)-3-Isopropylmalate => 4-Methyl-2-oxopentanoate. (2R,3S)-3-Isopropylmalate + NAD+ <=> (2S)-2-Isopropyl-3-oxosuccinate + NADH + H+ (R04426, EC 1.1.1.85). Catalysed by 3-isopropylmalate dehydrogenase: BRX40_20530. Then: 4-Methyl-2-oxopentanoate + CO2 <=> (2S)-2-Isopropyl-3-oxosuccinate (R01652). Non-enzymatic.

Isoleucine biosynthesis, pyruvate => 2-oxobutanoate (module M00535, partly present):
(1) Pyruvate => (R)-2-Methylmalate. Reaction R07399. No gene is listed for this step.
(2) (R)-2-Methylmalate => 2-Methylmaleate. (R)-2-Methylmalate <=> 2-Methylmaleate + H2O (R03896, EC 4.2.1.35). Catalysed by 3-isopropylmalate/(R)-2-methylmalate dehydratase large subunit: BRX40_15235; 3-isopropylmalate/(R)-2-methylmalate dehydratase small subunit: BRX40_15230.
(3) 2-Methylmaleate => D-erythro-3-Methylmalate. 2-Methylmaleate + H2O <=> D-erythro-3-Methylmalate (R03898, EC 4.2.1.35). Catalysed by 3-isopropylmalate/(R)-2-methylmalate dehydratase large subunit: BRX40_15235; 3-isopropylmalate/(R)-2-methylmalate dehydratase small subunit: BRX40_15230.
(4) D-erythro-3-Methylmalate => 2-Oxobutanoate. 2-Oxobutanoate + CO2 + NADH + H+ <=> D-erythro-3-Methylmalate + NAD+ (R00994, EC 1.1.1.85). Catalysed by 3-isopropylmalate dehydrogenase: BRX40_20530.

Further reactions:
L-Threonine => 2-Oxobutanoate. L-Threonine <=> 2-Oxobutanoate + Ammonia (R00996, EC 4.3.1.19). Catalysed by threonine dehydratase: BRX40_17865, BRX40_18165.
3-Methyl-2-oxobutanoic acid => L-Valine. L-Valine + H2O + NAD+ <=> 3-Methyl-2-oxobutanoic acid + Ammonia + NADH + H+ (R01434, EC 1.4.1.9). Catalysed by leucine dehydrogenase: BRX40_13970.
(S)-3-Methyl-2-oxopentanoic acid => L-Isoleucine. L-Isoleucine + NAD+ + H2O <=> (S)-3-Methyl-2-oxopentanoic acid + Ammonia + NADH + H+ (R02196, EC 1.4.1.9). Catalysed by leucine dehydrogenase: BRX40_13970.
L-Leucine <=> 4-Methyl-2-oxopentanoate. L-Leucine + H2O + NAD+ <=> 4-Methyl-2-oxopentanoate + Ammonia + NADH + H+ (R01088, EC 1.4.1.9). Catalysed by leucine dehydrogenase: BRX40_13970.
L-Leucine <=> 4-Methyl-2-oxopentanoate. L-Leucine + 2-Oxoglutarate <=> 4-Methyl-2-oxopentanoate + L-Glutamate (R01090, EC 2.6.1.42). Catalysed by branched-chain amino acid aminotransferase: BRX40_17580.

Compounds on the reference map, across all species:
Pyruvate; Acetyl-CoA; 2-Oxobutanoate; L-Leucine; 3-Methyl-2-oxobutanoic acid; L-Valine; L-Threonine; 4-Methyl-2-oxopentanoate; L-Isoleucine; (S)-3-Methyl-2-oxopentanoic acid; 2-Methylmaleate; alpha-Isopropylmalate; (R)-2-Methylmalate; 2-Isopropylmaleate; 3-Hydroxy-3-methyl-2-oxobutanoic acid; (2S)-2-Isopropyl-3-oxosuccinate; (R)-2,3-Dihydroxy-3-methylbutanoate; (2R,3S)-3-Isopropylmalate; (S)-2-Aceto-2-hydroxybutanoate; (R)-2,3-Dihydroxy-3-methylpentanoate; (S)-2-Acetolactate; D-erythro-3-Methylmalate; (R)-3-Hydroxy-3-methyl-2-oxopentanoate

Modules complete in this genome:
Valine/isoleucine biosynthesis, pyruvate => valine / 2-oxobutanoate => isoleucine (M00019)
Isoleucine biosynthesis, threonine => 2-oxobutanoate => isoleucine (M00570)
Leucine biosynthesis, 2-oxoisovalerate => 2-oxoisocaproate (M00432)

Related pathways:
Glycine, serine and threonine metabolism; Valine, leucine and isoleucine degradation; Pyruvate metabolism
